Hydrogen sulfide biosynthesis in Neophocaena asiaeorientalis asiaeorientalis

Class: Sulfur metabolism. Proteins placed by automatic annotation (unreviewed entries).

Sub-pathway: sulfite from sulfate
Step 2 of 3: adenylyl-sulfate kinase (EC 2.7.1.25). Genes: LOC112397690 (A0A341B4J7)
  adenosine 5'-phosphosulfate + ATP = 3'-phosphoadenylyl sulfate + ADP + H(+) [RHEA:24152]
